1891097.9 (emmamglass/ProbioticsAndWomensHealth): Methane metabolism
Organism: Macrococcoides goetzii
11 reactions and 10 genes.
The model file names no subsystems; reactions are grouped by the subsystem or pathway that their identifiers have in BiGG, VMH, KEGG or MetaCyc, so a group may be only a fragment of its pathway.
Identifiers like mfv:Mfer_0319 are KEGG genes, often of other species, which seem to stand in for this genome's matching genes.

reaction | equation | compartment | EC | gene rule | PMID
(2S)-Lactyl-2-Diphospho-5'-Guanosine:7,8-Didemethyl-8-Hydroxy-5-Deazariboflavin Lactylphosphotransferase | 7,8-didemethyl-8-hydroxy-5-deazariboflavin + lactyl-(2)-diphospho-(5')-guanosine => 10-[(2S,3S,4R)-5-{[(1S)-1-carboxylatoethyl phosphonato]oxy}-2,3,4-trihydroxypentyl]-8-hydroxy- 2,4-dioxo-2H,3H,4H,10H-pyrimido[4,5-b]quinolin-3-ide + H+ + GMP | cytosol | 2.7.8.28 | mfv:Mfer_0319 | -
L-glutamate:coenzyme F420-0 ligase (GDP-forming) | L-Glutamate + GTP + 10-[(2S,3S,4R)-5-{[(1S)-1-carboxylatoethyl phosphonato]oxy}-2,3,4-trihydroxypentyl]-8-hydroxy- 2,4-dioxo-2H,3H,4H,10H-pyrimido[4,5-b]quinolin-3-ide => Coenzyme F420-1 + Phosphate + GDP + H+ | cytosol | 6.3.2.31 | nah:F5544_37070 | -
L-glutamate:coenzyme F420-1 ligase (GDP-forming) | Coenzyme F420-1 + L-Glutamate + GTP => Coenzyme F420 + Phosphate + GDP + H+ | cytosol | 6.3.2.34 | nah:F5544_37070 | -
rxn07849 | Formylmethanofuran + H2O <=> Methanofuran + Formate | cytosol | 1.2.99.5 | mhi:Mhar_0798 | -
D-Arabino-Hex-3-Ulose-6-Phosphate Isomerase | D-arabino-6-Phospho-hex-3-ulose <=> D-fructose-6-phosphate | cytosol | 5.3.1.27 | macr:BHM04_10310 | -
Fructose-1,6-Bisphosphatase, Putative / D-Fructose-1,6-Bisphosphate 1-Phosphohydrolase, Putative / Fbpase, Putative | H2O + D-fructose-1,6-bisphosphate <=> Phosphate + D-fructose-6-phosphate | cytosol | 3.1.3.11 | macr:BHM04_12050 | -
Phosphofructokinase | ATP + D-fructose-6-phosphate <=> ADP + H+ + D-fructose-1,6-bisphosphate | cytosol | 2.7.1.11 | macr:BHM04_02040 | -
Fructose-Bisphosphate Aldolase, Putative | Glycerone-phosphate + Glyceraldehyde3-phosphate <=> D-fructose-1,6-bisphosphate | cytosol | 4.1.2.13 | macr:BHM04_12035 | -
RXN-2962 | S-(Hydroxymethyl)glutathione + NAD <=> S-Formylglutathione + NADH + H+ | cytosol | 1.-.-.-, 1.1.1.284 | mcak:MCCS_00660 | -
Methylamine:L-glutamate N-methyltransferase | Methanamine + L-Glutamate <=> N-Methyl-L-glutamate + NH3 | cytosol | 2.1.1.21 | vpb:VPBB_A0706 | -
5,10-methylenetetrahydromethanopterin:glycine hydroxymethyltransferase | H4MPT + L-Serine <=> 5,10-Methylenetetrahydromethanopterin + H2O + Glycine | cytosol | 2.1.2.-, 2.1.2.1 | macr:BHM04_12100 | -